# C5h8orf34
Organism: Rattus norvegicus (translated from human by orthology)
Evidence: text mining, prediction, high-throughput screens or automatic expansion of pathway diagrams; not curated as such by hand
Identifier: D3ZPH6

Text-mined or predicted regulation:
1. Foxa1 regulates transcription of C5h8orf34 [PAZAR, DoRothEA confidence D; PMID 21572391]
2. Transcription factors without a cited paper, each regulates transcription of C5h8orf34: A0A8I5ZMQ8, Gata2, Gata3, Prdm14, Runx1, Tal1, Tfap2c, Tp53 [PAZAR, DoRothEA confidence D]; A0A8I6AEB9, A6HC66, A6JDG0, Hes1, Smad4 [ReMap, DoRothEA confidence D]; Esr1 [ARACNe-GTEx, PAZAR, DoRothEA confidence D]